Malonyl-CoA biosynthesis in Indibacter alkaliphilus LW1

Class: Lipid metabolism. Proteins placed by automatic annotation (unreviewed entries).

Sub-pathway: malonyl-CoA from acetyl-CoA
Step 1 of 1: biotin carboxylase (EC 6.3.4.14). Genes: A33Q_0034 (S2DTK2)
  N(6)-biotinyl-L-lysyl-[protein] + hydrogencarbonate + ATP = N(6)-carboxybiotinyl-L-lysyl-[protein] + ADP + phosphate + H(+) [RHEA:13501]
Step 1 of 1: acetyl-CoA carboxytransferase (EC 2.1.3.15). Genes: accD (A33Q_4207, S2CZT2), accA (A33Q_0926, S2DGW0)
  N(6)-carboxybiotinyl-L-lysyl-[protein] + acetyl-CoA = N(6)-biotinyl-L-lysyl-[protein] + malonyl-CoA [RHEA:54728]

Not placed at a step:
Other members. Genes: A33Q_3068 (S2DUE9)
